EMBL GEMs Arhodomonas aquaeolei DSM 8974: Amino Acid Metabolism
Organism: Arhodomonas aquaeolei DSM 8974
3 reactions and 2 genes.
The model file names no subsystems; reactions are grouped by the subsystem or pathway that their identifiers have in BiGG, VMH, KEGG or MetaCyc, so a group may be only a fragment of its pathway.

reaction | equation | compartment | EC | gene rule | PMID
L-alanine dehydrogenase | L-Alanine + H2O + NAD+ => H+ + NADH + Ammonium + Pyruvate | cytosol | 1.4.1.1 | WP_018717808.1 | -
Ornithine transacetylase | N2-Acetyl-L-ornithine + L-Glutamate <=> N-Acetyl-L-glutamate + Ornithine | cytosol | 2.3.1.35 | WP_018717301.1 | -
Phosphoserine:homoserine phosphotransferase | L-Homoserine + O-Phospho-L-serine => O-Phospho-L-homoserine + L-Serine | cytosol | - | - | -

Genes: WP_018717808.1, WP_018717301.1